Organism: Acer truncatum
Source: MapMan bin assignment (PLAZA 5.0)

Protein (2):
Atru.chr13.716, Atru.chr3.310

Regulatory protein (1):
Atru.chr4.258

Regulatory protein (5):
Atru.chr5.696, Atru.chr6.2209, Atru.chr6.2302, Atru.chr9.1949, Atru.chr9.2459

Matrix polysaccharide-trafficking kinesin (2):
Atru.chr3.277, Atru.chr13.740

MapMan bin: Cell wall organisation > cellulose > cellulose synthase complex (CSC) > microtubule-dependent CSC insertion
Identifier: 21.1.1.4
Parent bin: Cell wall organisation > cellulose > cellulose synthase complex (CSC)
Child terms with annotated genes: Cell wall organisation > cellulose > cellulose synthase complex (CSC) > microtubule-dependent CSC insertion > microtubule-interacting protein (CC) (2); Cell wall organisation > cellulose > cellulose synthase complex (CSC) > microtubule-dependent CSC insertion > regulatory protein (CSI) (1); Cell wall organisation > cellulose > cellulose synthase complex (CSC) > microtubule-dependent CSC insertion > regulatory protein (CMU) (5); Cell wall organisation > cellulose > cellulose synthase complex (CSC) > microtubule-dependent CSC insertion > matrix polysaccharide-trafficking kinesin (FRA) (2)
